A KEGG organism pathway
Organism: Rathayibacter toxicus WAC3373 (Prokaryotes > Bacteria > Actinomycetota > Rathayibacter)
Derived from the reference map by orthology, which does not show that the pathway is active here.

## Reaction sequence 1
1) D-Glucose 1-phosphate => dTDP-glucose. dTTP + D-Glucose 1-phosphate <=> Diphosphate + dTDP-glucose (R02328, EC 2.7.7.24). Catalysed by glucose-1-phosphate thymidylyltransferase: APU90_08225.
2) dTDP-glucose => dTDP-4-oxo-6-deoxy-D-glucose. dTDP-glucose <=> dTDP-4-oxo-6-deoxy-D-glucose + H2O (R06513, EC 4.2.1.46). Catalysed by dTDP-glucose 4,6-dehydratase: APU90_09095.
3) dTDP-4-oxo-6-deoxy-D-glucose <=> dTDP-4-dehydro-beta-L-rhamnose (R06514, EC 5.1.3.13). Catalysed by dTDP-4-dehydrorhamnose 3,5-epimerase: APU90_08220.
4) dTDP-4-dehydro-beta-L-rhamnose => dTDP-L-rhamnose. dTDP-L-rhamnose + NADP+ <=> dTDP-4-dehydro-beta-L-rhamnose + NADPH + H+ (R02777, EC 1.1.1.133). Catalysed by dTDP-4-dehydrorhamnose reductase: APU90_08215, APU90_05940.

## Further reactions
UDP-glucose => UDP-glucuronate. UDP-glucose + H2O + 2 NAD+ <=> UDP-glucuronate + 2 NADH + 2 H+ (R00286, EC 1.1.1.22). Catalysed by UDPglucose 6-dehydrogenase: APU90_07660.
GDP-mannose => GDP-4-dehydro-6-deoxy-D-mannose. GDP-mannose <=> GDP-4-dehydro-6-deoxy-D-mannose + H2O (R00888, EC 4.2.1.47). Catalysed by GDPmannose 4,6-dehydratase: APU90_08285, APU90_08290.
D-Mannose 1-phosphate <=> GDP-mannose. GTP + D-Mannose 1-phosphate <=> Diphosphate + GDP-mannose (R00885, EC 2.7.7.13). Catalysed by mannose-1-phosphate guanylyltransferase: APU90_08065.
D-Glucose 1-phosphate <=> UDP-glucose. UTP + D-Glucose 1-phosphate <=> Diphosphate + UDP-glucose (R00289, EC 2.7.7.9). Catalysed by UTP--glucose-1-phosphate uridylyltransferase: APU90_02940.
N-Acetyl-alpha-D-glucosamine 1-phosphate => UDP-N-acetyl-alpha-D-glucosamine. UTP + N-Acetyl-alpha-D-glucosamine 1-phosphate <=> Diphosphate + UDP-N-acetyl-alpha-D-glucosamine (R00416, EC 2.7.7.23). Catalysed by bifunctional UDP-N-acetylglucosamine pyrophosphorylase / glucosamine-1-phosphate N-acetyltransferase: glmU (APU90_02770).

## Other genes on the map
APU90_08315: UDP-glucose 4-epimerase [K01784; EC 5.1.3.2]
APU90_09575: hypothetical protein [K01784; EC 5.1.3.2]
APU90_09625: hypothetical protein [K01784; EC 5.1.3.2]
APU90_08310: hypothetical protein [K01809; EC 5.3.1.8]
APU90_08115: phosphomannomutase [K01840; EC 5.4.2.8]

Name of this pathway: O-Antigen nucleotide sugar biosynthesis - Rathayibacter toxicus WAC3373
KEGG pathway rtc00541
Class: Metabolism > Glycan biosynthesis and metabolism

## Modules complete in this genome
dTDP-L-Rha biosynthesis, Glc-1P => dTDP-L-Rha (M00793)
